# Dilated cardiomyopathy - Oryx dammah (scimitar-horned oryx)
KEGG pathway oda05414
Organism: Oryx dammah (scimitar-horned oryx) (Eukaryotes > Animals > Mammals > Artiodactyla)
Derived from the reference map by orthology, which does not show that the pathway is active here.
Class: Human Diseases > Cardiovascular disease

Dilated cardiomyopathy (DCM) is a heart muscle disease characterised by dilation and impaired contraction of the left or both ventricles that results in progressive heart failure and sudden cardiac death from ventricular arrhythmia. Genetically inherited forms of DCM ("familial" DCM) have been identified in 25-35% of patients presenting with this disease, and the inherited gene defects are an important cause of "familial" DCM. The pathophysiology may be separated into two categories: defects in force generation and defects in force transmission. In cases where an underlying pathology cannot be identified, the patient is diagnosed with an "idiopathic" DCM. Current hypotheses regarding causes of "idiopathic" DCM focus on myocarditis induced by enterovirus and subsequent autoimmune myocardium impairments. Antibodies to the beta1-adrenergic receptor (beta1AR), which are detected in a substantial number of patients with "idiopathic" DCM, may increase the concentration of intracellular cAMP and intracellular Ca2+, a condition often leading to a transient hyper-performance of the heart followed by depressed heart function and heart failure.

Interactions and regulation (reference wiring, genes placed by orthology)
  LAMA2/LAMA1 binds DAG1.
  DAG1 binds DAG1.
  DAG1 binds DMD and the complex of SGCD + SGCG/SGCZ + SGCB + SGCA/SGCE.
  DMD binds ACTB/ACTG1/120873725 [ACTB_G1].
  The complex of ITGA1 group (ITGA1, ITGA2, ITGA2B, ITGA3, ITGA4, ITGA5, ITGA6, ITGA7, ITGA8, ITGA9, ITGA10, ITGAV, 120852508 [ITGA11]) + ITGB1 group (ITGB1, ITGB3, ITGB4, ITGB5, ITGB6, ITGB7, ITGB8) binds ACTB/ACTG1/120873725 [ACTB_G1].
  SSPN binds the complex of SGCD + SGCG/SGCZ + SGCB + SGCA/SGCE.
  CAV3 binds NOS1.
  NOS1 binds the complex of SNTA1/SNTB2/SNTB1 + DTNA + DMD.
  ADRB1 activates 120869377 [GNAS]/120869379 [GNAS].
  120869377 [GNAS]/120869379 [GNAS] activates ADCY1 group (ADCY1, ADCY2, ADCY3, ADCY4, ADCY5, ADCY7, ADCY8, ADCY9, 120858160 [ADCY6], 120861292 [ADCY6]).
  ADCY1 group activates 3',5'-Cyclic AMP.
  3',5'-Cyclic AMP activates PRKACB/PRKACA.
  PRKACB/PRKACA activates CACNA1C group (CACNA1C, CACNA1D, CACNA1F, CACNA1S, CACNB1, CACNB2, CACNB4, CACNA2D1, CACNA2D2, CACNA2D3, CACNA2D4, CACNG1, CACNG3, CACNG4, CACNG5, CACNG6, CACNG7, CACNG8, 120858174 [CACNB3], 120861291 [CACNB3], 120858571 [CACNG2], 120861198 [CACNG2]) and 120860476 [RYR2]/120865404 [RYR2] by phosphorylation.
  PRKACB/PRKACA inhibits PLN by phosphorylation.
  PLN inhibits ATP2A3/ATP2A2/ATP2A1.
  TNNC1 binds TNNI3 and TNNT2.
  TNNT2 binds TNNI3 and TPM1 group (TPM1, TPM2, TPM3, TPM4, 120857762 [TPM3]).
  TNNI3 binds ACTC1/120867442 [ACTC1].
  ACTC1/120867442 [ACTC1] binds TPM1 group and MYH6/120853439 [MYH6_7].
  MYH6/120853439 [MYH6_7] binds MYL3 and MYL2.
  MYBPC3 binds MYH6/120853439 [MYH6_7].

Genes
  TNF (120870534): tumor necrosis factor [K03156]
  ADRB1 (120873913): beta-1 adrenergic receptor [K04141]
  PRKACB (120856949): cAMP-dependent protein kinase catalytic subunit beta isoform X1 [K04345; EC 2.7.11.11]
  PRKACA (120864090): cAMP-dependent protein kinase catalytic subunit alpha [K04345; EC 2.7.11.11]
  120869377: guanine nucleotide-binding protein G(s) subunit alpha isoforms XLas isoform X1 [K04632]
  120869379: neuroendocrine secretory protein 55 [K04632]
  CACNA1C (120857839): voltage-dependent L-type calcium channel subunit alpha-1C isoform X1 [K04850]
  CACNA1D (120868392): voltage-dependent L-type calcium channel subunit alpha-1D isoform X1 [K04851]
  CACNA1F (120881638): voltage-dependent L-type calcium channel subunit alpha-1F [K04853]
  CACNA1S (120880100): voltage-dependent L-type calcium channel subunit alpha-1S isoform X1 [K04857]
  CACNA2D1 (120878115): voltage-dependent calcium channel subunit alpha-2/delta-1 isoform X1 [K04858]
  CACNA2D2 (120868312): voltage-dependent calcium channel subunit alpha-2/delta-2 isoform X1 [K04859]
  CACNA2D3 (120867994): voltage-dependent calcium channel subunit alpha-2/delta-3 isoform X1 [K04860]
  CACNA2D4 (120857775): voltage-dependent calcium channel subunit alpha-2/delta-4 [K04861]
  CACNB1 (120867230): voltage-dependent L-type calcium channel subunit beta-1 isoform X1 [K04862]
  CACNB2 (120869026): voltage-dependent L-type calcium channel subunit beta-2 isoform X1 [K04863]
  120858174: voltage-dependent L-type calcium channel subunit beta-3 isoform X1 [K04864]
  120861291: voltage-dependent L-type calcium channel subunit beta-3 isoform X1 [K04864]
  CACNB4 (120854796): voltage-dependent L-type calcium channel subunit beta-4 [K04865]
  CACNG1 (120866583): voltage-dependent calcium channel gamma-1 subunit [K04866]
  120858571: voltage-dependent calcium channel gamma-2 subunit [K04867]
  120861198: voltage-dependent calcium channel gamma-2 subunit [K04867]
  CACNG3 (120876205): voltage-dependent calcium channel gamma-3 subunit [K04868]
  CACNG4 (120866532): voltage-dependent calcium channel gamma-4 subunit [K04869]
  CACNG5 (120866584): voltage-dependent calcium channel gamma-5 subunit [K04870]
  CACNG6 (120871937): voltage-dependent calcium channel gamma-6 subunit [K04871]
  CACNG7 (120871940): voltage-dependent calcium channel gamma-7 subunit [K04872]
  CACNG8 (120871939): voltage-dependent calcium channel gamma-8 subunit [K04873]
  120860476: ryanodine receptor 2-like [K04962]
  120865404: ryanodine receptor 2-like [K04962]
  IGF1 (120858659): insulin-like growth factor I isoform X1 [K05459]
  LAMA2 (120862771): laminin, alpha 1/2 [K05637]
  LAMA1 (120881081): laminin, alpha 1/2 [K05637]
  ACTB (120856263): actin, cytoplasmic 1 [K05692]
  ACTG1 (120866873): actin, cytoplasmic 2 [K05692]
  120873725: actin, cytoplasmic 1-like [K05692]
  ITGB1 (120869236): integrin beta-1 isoform X1 [K05719]
  SLC8A1 (120851705): sodium/calcium exchanger 1 isoform X1 [K05849]
  SLC8A3 (120852763): sodium/calcium exchanger 3 isoform X1 [K05849]
  SLC8A2 (120872225): sodium/calcium exchanger 2 [K05849]
  PLN (120862443): cardiac phospholamban [K05852]
  ATP2A3 (120866166): sarcoplasmic/endoplasmic reticulum calcium ATPase 3 isoform X1 [K05853; EC 7.2.2.10]
  ATP2A2 (120871032): sarcoplasmic/endoplasmic reticulum calcium ATPase 2 [K05853; EC 7.2.2.10]
  ATP2A1 (120876547): sarcoplasmic/endoplasmic reticulum calcium ATPase 1 isoform X1 [K05853; EC 7.2.2.10]
  TNNC1 (120868360): troponin C, slow skeletal and cardiac muscles [K05865]
  DAG1 (120868224): dystroglycan 1 [K06265]
  ITGA2B (120867025): integrin alpha-IIb [K06476]
  ITGA1 (120879294): integrin alpha-1 isoform X1 [K06480]
  ITGA2 (120879297): integrin alpha-2 [K06481]
  ITGA3 (120867321): integrin alpha-3 isoform X1 [K06482]
  ITGA4 (120853984): integrin alpha-4 [K06483]
  ITGA5 (120858295): integrin alpha-5 [K06484]
  ITGA6 (120854927): integrin alpha-6 isoform X1 [K06485]
  ITGAV (120854008): integrin alpha-V isoform X1 [K06487]
  ITGB3 (120866975): integrin beta-3 [K06493]
  ITGB4 (120866722): integrin beta-4 isoform X1 [K06525]
  ITGA7 (120857405): integrin alpha-7 isoform X1 [K06583]
  ITGA8 (120869578): integrin alpha 8 [K06584]
  ITGA9 (120867833): integrin alpha 9 [K06585]
  ITGA10 (120855961): integrin alpha 10 [K06586]
  120852508: integrin alpha-11 [K06587]
  ITGB5 (120870547): integrin beta-5 [K06588]
  ITGB6 (120854841): integrin beta-6 isoform X1 [K06589]
  ITGB7 (120858286): integrin beta-7 [K06590]
  ITGB8 (120878058): integrin beta-8 isoform X1 [K06591]
  DES (120854336): desmin [K07610]
  ADCY1 (120877473): adenylate cyclase type 1 [K08041; EC 4.6.1.1]
  ADCY2 (120879368): adenylate cyclase type 2 [K08042; EC 4.6.1.1]
  ADCY3 (120851596): adenylate cyclase type 3 isoform X1 [K08043; EC 4.6.1.1]
  ADCY4 (120853482): adenylate cyclase type 4 [K08044; EC 4.6.1.1]
  ADCY5 (120870754): adenylate cyclase type 5 [K08045; EC 4.6.1.1]
  120858160: adenylate cyclase 6 [K08046; EC 4.6.1.1]
  120861292: adenylate cyclase 6 [K08046; EC 4.6.1.1]
  ADCY7 (120872811): adenylate cyclase type 7 isoform X1 [K08047; EC 4.6.1.1]
  ADCY8 (120878868): adenylate cyclase type 8 isoform X1 [K08048; EC 4.6.1.1]
  ADCY9 (120874335): adenylate cyclase type 9 [K08049; EC 4.6.1.1]
  TPM3 (120855773): tropomyosin alpha-3 chain isoform X1 [K09290]
  120857762: tropomyosin alpha-3 chain-like [K09290]
  AGT (120865479): angiotensinogen [K09821]
  MYL2 (120871092): myosin regulatory light chain 2, ventricular/cardiac muscle isoform [K10351]
  DMD (120882358): dystrophin isoform X1 [K10366]
  TPM1 (120853067): tropomyosin alpha-1 chain isoform X1 [K10373]
  TPM2 (120879818): tropomyosin beta chain isoform X1 [K10374]
  TPM4 (120864185): tropomyosin alpha-4 chain isoform X1 [K10375]
  TNNI3 (120871909): troponin I, cardiac muscle [K12044]
  TNNT2 (120880073): troponin T, cardiac muscle isoform X1 [K12045]
  ACTC1 (120853247): actin, alpha cardiac muscle 1 [K12314]
  120867442: actin, alpha cardiac muscle 1-like [K12314]
  SGCD (120864395): delta-sarcoglycan [K12563]
  SGCG (120882956): gamma-sarcoglycan [K12564]
  SGCA (120867336): alpha-sarcoglycan [K12565]
  SGCB (120862111): beta-sarcoglycan [K12566]
  TTN (120853971): titin isoform X1 [K12567; EC 2.7.11.1]
  MYBPC3 (120876955): myosin-binding protein C, cardiac-type [K12568]
  EMD (120881847): emerin [K12569]
  LMNA (120855703): lamin [K12641]
  MYL3 (120868174): myosin light chain 3 [K12749]
  CAV3 (120867683): caveolin-3 [K12959]
  NOS1 (120871573): nitric oxide synthase, brain [K13240; EC 1.14.13.39]
  TGFB1 (120872413): transforming growth factor beta-1 proprotein isoform X1 [K13375]
  TGFB2 (120880130): transforming growth factor beta-2 proprotein isoform X1 [K13376]
  TGFB3 (120852691): transforming growth factor beta-3 proprotein [K13377]
  MYH6 (120853438): myosin-6 isoform X1 [K17751]
  120853439: myosin-7 [K17751]
  SSPN (120858497): sarcospan [K22194]
  SNTA1 (120868708): alpha-syntrophin [K24063]
  SNTB2 (120872720): beta-syntrophin [K24064]
  SNTB1 (120878889): beta-syntrophin [K24064]
  DTNA (120881189): dystrobrevin alpha [K26998]
  SGCE (120877961): epsilon-sarcoglycan [K27061]
  SGCZ (120865792): zeta-sarcoglycan [K27062]
